One subsystem of EMBL GEMs Succinispira mobilis DSM 6222, a genome-scale metabolic model of Succinispira mobilis DSM 6222: 83 reactions and 25 genes.
The model file names no subsystems; reactions are grouped by the subsystem or pathway that their identifiers have in BiGG, VMH, KEGG or MetaCyc, so a group may be only a fragment of its pathway.

1. 3-oxoacyl-[acyl-carrier-protein] reductase (n-C4:0), EC 1.1.1.100
   Acetoacetyl-ACP + H+ + NADPH ⇌ (3R)-3-Hydroxyacyl-[acyl-carrier protein] + NADP+  (cytosol)
   Genes: WP_019878962.1

2. 3-hydroxyacyl-[acyl-carrier-protein] dehydratase (n-C4:0), EC 4.2.1.58
   (3R)-3-Hydroxyacyl-[acyl-carrier protein] → But-2-enoyl-[acyl-carrier protein] + H2O  (cytosol)
   Genes: WP_019878373.1

3. Enoyl-[acyl-carrier-protein] reductase (NADH) (n-C4:0), EC 2.3.1.-
   But-2-enoyl-[acyl-carrier protein] + H+ + NADH → Butyryl-ACP (n-C4:0ACP) + NAD+  (cytosol)
   Genes: WP_019879481.1

4. 3-oxoacyl-[acyl-carrier-protein] synthase (n-C6:0), EC 2.3.1.86
   Butyryl-ACP (n-C4:0ACP) + H+ + Malonyl-[acyl-carrier protein] → 3-Oxohexanoyl-[acyl-carrier protein] + Acyl carrier protein + CO2  (cytosol)
   Genes: WP_019879480.1 or WP_019879487.1

5. 3-oxoacyl-[acyl-carrier-protein] reductase (n-C6:0), EC 2.3.1.86
   3-Oxohexanoyl-[acyl-carrier protein] + H+ + NADPH ⇌ (R)-3-Hydroxyhexanoyl-[acyl-carrier protein] + NADP+  (cytosol)
   Genes: WP_019878962.1

6. 3-hydroxyacyl-[acyl-carrier-protein] dehydratase (n-C6:0), EC 4.2.1.59
   (R)-3-Hydroxyhexanoyl-[acyl-carrier protein] → H2O + Trans-Hex-2-enoyl-[acyl-carrier protein]  (cytosol)
   Genes: WP_019878373.1

7. Enoyl-[acyl-carrier-protein] reductase (NADH) (n-C6:0), EC 2.3.1.-
   H+ + NADH + Trans-Hex-2-enoyl-[acyl-carrier protein] → Hexanoyl-ACP (n-C6:0ACP) + NAD+  (cytosol)
   Genes: WP_019879481.1

8. 3-oxoacyl-[acyl-carrier-protein] synthase (n-C8:0), EC 2.3.1.86
   H+ + Hexanoyl-ACP (n-C6:0ACP) + Malonyl-[acyl-carrier protein] → 3-Oxooctanoyl-[acyl-carrier protein] + Acyl carrier protein + CO2  (cytosol)
   Genes: WP_019879480.1 or WP_019879487.1

9. 3-oxoacyl-[acyl-carrier-protein] reductase (n-C8:0), EC 2.3.1.86
   3-Oxooctanoyl-[acyl-carrier protein] + H+ + NADPH ⇌ (R)-3-Hydroxyoctanoyl-[acyl-carrier protein] + NADP+  (cytosol)
   Genes: WP_019878962.1

10. 3-hydroxyacyl-[acyl-carrier-protein] dehydratase (n-C8:0), EC 4.2.1.59
   (R)-3-Hydroxyoctanoyl-[acyl-carrier protein] → H2O + Trans-Oct-2-enoyl-[acyl-carrier protein]  (cytosol)
   Genes: WP_019878373.1

11. Enoyl-[acyl-carrier-protein] reductase (NADH) (n-C8:0), EC 2.3.1.-
   H+ + NADH + Trans-Oct-2-enoyl-[acyl-carrier protein] → NAD+ + Octanoyl-ACP (n-C8:0ACP)  (cytosol)
   Genes: WP_019879481.1

12. 3-oxoacyl-[acyl-carrier-protein] synthase (n-C10:0), EC 2.3.1.86
   H+ + Malonyl-[acyl-carrier protein] + Octanoyl-ACP (n-C8:0ACP) → 3-Oxodecanoyl-[acyl-carrier protein] + Acyl carrier protein + CO2  (cytosol)
   Genes: WP_019879480.1 or WP_019879487.1

13. 3-oxoacyl-[acyl-carrier-protein] reductase (n-C10:0), EC 2.3.1.86
   3-Oxodecanoyl-[acyl-carrier protein] + H+ + NADPH ⇌ (R)-3-Hydroxydecanoyl-[acyl-carrier protein] + NADP+  (cytosol)
   Genes: WP_019878962.1

14. 3-hydroxyacyl-[acyl-carrier-protein] dehydratase (n-C10:0), EC 4.2.1.59
   (R)-3-Hydroxydecanoyl-[acyl-carrier protein] → H2O + Trans-Dec-2-enoyl-[acyl-carrier protein]  (cytosol)
   Genes: WP_019878373.1

15. Enoyl-[acyl-carrier-protein] reductase (NADH) (n-C10:0), EC 2.3.1.-
   H+ + NADH + Trans-Dec-2-enoyl-[acyl-carrier protein] → Decanoyl-ACP (n-C10:0ACP) + NAD+  (cytosol)
   Genes: WP_019879481.1

16. 3-oxoacyl-[acyl-carrier-protein] synthase (n-C12:0), EC 2.3.1.86
   Decanoyl-ACP (n-C10:0ACP) + H+ + Malonyl-[acyl-carrier protein] → 3-Oxododecanoyl-[acyl-carrier protein] + Acyl carrier protein + CO2  (cytosol)
   Genes: WP_019879480.1 or WP_019879487.1

17. 3-oxoacyl-[acyl-carrier-protein] reductase (n-C12:0), EC 2.3.1.86
   3-Oxododecanoyl-[acyl-carrier protein] + H+ + NADPH ⇌ (R)-3-Hydroxydodecanoyl-[acyl-carrier protein] + NADP+  (cytosol)
   Genes: WP_019878962.1

18. 3-hydroxyacyl-[acyl-carrier-protein] dehydratase (n-C12:0), EC 4.2.1.59
   (R)-3-Hydroxydodecanoyl-[acyl-carrier protein] → H2O + Trans-Dodec-2-enoyl-[acyl-carrier protein]  (cytosol)
   Genes: WP_019878373.1

19. Enoyl-[acyl-carrier-protein] reductase (NADH) (n-C12:0), EC 2.3.1.-
   H+ + NADH + Trans-Dodec-2-enoyl-[acyl-carrier protein] → Dodecanoyl-ACP (n-C12:0ACP) + NAD+  (cytosol)
   Genes: WP_019879481.1

20. 3-oxoacyl-[acyl-carrier-protein] synthase (n-C14:0), EC 2.3.1.86
   Dodecanoyl-ACP (n-C12:0ACP) + H+ + Malonyl-[acyl-carrier protein] → 3-Oxotetradecanoyl-[acyl-carrier protein] + Acyl carrier protein + CO2  (cytosol)
   Genes: WP_019879480.1 or WP_019879487.1

21. 3-oxoacyl-[acyl-carrier-protein] reductase (n-C14:0), EC 2.3.1.86
   3-Oxotetradecanoyl-[acyl-carrier protein] + H+ + NADPH ⇌ (R)-3-Hydroxytetradecanoyl-[acyl-carrier protein] + NADP+  (cytosol)
   Genes: WP_019878962.1

22. 3-hydroxyacyl-[acyl-carrier-protein] dehydratase (n-C14:0), EC 4.2.1.59
   (R)-3-Hydroxytetradecanoyl-[acyl-carrier protein] → H2O + Trans-Tetradec-2-enoyl-[acyl-carrier protein]  (cytosol)
   Genes: WP_019878373.1

23. Enoyl-[acyl-carrier-protein] reductase (NADH) (n-C14:0), EC 2.3.1.-
   H+ + NADH + Trans-Tetradec-2-enoyl-[acyl-carrier protein] → Myristoyl-ACP (n-C14:0ACP) + NAD+  (cytosol)
   Genes: WP_019879481.1

24. 3-oxoacyl-[acyl-carrier-protein] synthase (n-C16:0), EC 2.3.1.86
   H+ + Malonyl-[acyl-carrier protein] + Myristoyl-ACP (n-C14:0ACP) → 3-Oxohexadecanoyl-[acyl-carrier protein] + Acyl carrier protein + CO2  (cytosol)
   Genes: WP_019879480.1 or WP_019879487.1

25. 3-oxoacyl-[acyl-carrier-protein] reductase (n-C16:0), EC 2.3.1.86
   3-Oxohexadecanoyl-[acyl-carrier protein] + H+ + NADPH ⇌ R-3-hydroxypalmitoyl-[acyl-carrier protein] + NADP+  (cytosol)
   Genes: WP_019878962.1

26. 3-hydroxyacyl-[acyl-carrier-protein] dehydratase (n-C16:0), EC 4.2.1.59
   R-3-hydroxypalmitoyl-[acyl-carrier protein] → H2O + Trans-Hexadec-2-enoyl-[acyl-carrier protein]  (cytosol)
   Genes: WP_019878373.1

27. Enoyl-[acyl-carrier-protein] reductase (NADH) (n-C16:0), EC 1.3.1.9
   H+ + NADH + Trans-Hexadec-2-enoyl-[acyl-carrier protein] → NAD+ + Palmitoyl-ACP (n-C16:0ACP)  (cytosol)
   Genes: WP_019879481.1

28. 3-oxoacyl-[acyl-carrier-protein] synthase (n-C18:0), EC 2.3.1.41
   H+ + Malonyl-[acyl-carrier protein] + Palmitoyl-ACP (n-C16:0ACP) → 3-Oxooctadecanoyl-[acyl-carrier protein] + Acyl carrier protein + CO2  (cytosol)
   Genes: WP_019879480.1 or WP_019879487.1

29. 3-oxoacyl-[acyl-carrier-protein] reductase (n-C18:0), EC 1.1.1.100
   3-Oxooctadecanoyl-[acyl-carrier protein] + H+ + NADPH ⇌ (R)-3-Hydroxyoctadecanoyl-[acyl-carrier protein] + NADP+  (cytosol)
   Genes: WP_019878962.1

30. 3-hydroxyacyl-[acyl-carrier-protein] dehydratase (n-C18:0), EC 4.2.1.61
   (R)-3-Hydroxyoctadecanoyl-[acyl-carrier protein] → H2O + Trans-octadec-2-enoyl-[acyl-carrier protein]  (cytosol)
   Genes: WP_019878373.1

31. Enoyl-[acyl-carrier-protein] reductase (NADH) (n-C18:0), EC 1.3.1.9
   H+ + NADH + Trans-octadec-2-enoyl-[acyl-carrier protein] → NAD+ + Octadecanoyl-ACP (n-C18:0ACP)  (cytosol)
   Genes: WP_019879481.1

32. Acyl-[acyl-carrier-protein] synthetase (n-C14:0), EC 6.2.1.20
   Acyl carrier protein + ATP + Tetradecanoate (n-C14:0) → AMP + Myristoyl-ACP (n-C14:0ACP) + Diphosphate  (cytosol)

33. Acyl-[acyl-carrier-protein] synthetase  (n-C16:0), EC 6.2.1.20
   Acyl carrier protein + ATP + Hexadecanoate (n-C16:0) → AMP + Palmitoyl-ACP (n-C16:0ACP) + Diphosphate  (cytosol)

34. Acyl-[acyl-carrier-protein] synthetase  (n-C16:1)
   Acyl carrier protein + ATP + Hexadecenoate (n-C16:1) → AMP + Cis-hexadec-9-enoyl-[acyl-carrier protein] (n-C16:1) + Diphosphate  (cytosol)

35. 3-oxoacyl-[acyl-carrier-protein] synthase (n-C18:1), EC 2.3.1.179
   H+ + Cis-hexadec-9-enoyl-[acyl-carrier protein] (n-C16:1) + Malonyl-[acyl-carrier protein] → 3-oxo-cis-vacc-11-enoyl-[acyl-carrier protein] + Acyl carrier protein + CO2  (cytosol)
   Genes: WP_019879480.1 or WP_019879487.1

36. 3-oxoacyl-[acyl-carrier-protein] reductase (n-C18:1), EC 1.1.1.100
   3-oxo-cis-vacc-11-enoyl-[acyl-carrier protein] + H+ + NADPH → (R)-3-hydroxy-cis-vacc-11-enoyl-[acyl-carrier protein] + NADP+  (cytosol)
   Genes: WP_019878962.1

37. 3-hydroxyacyl-[acyl-carrier-protein] dehydratase (n-C18:1), EC 4.2.1.61
   (R)-3-hydroxy-cis-vacc-11-enoyl-[acyl-carrier protein] → H2O + Trans-3-cis-11-vacceoyl-[acyl-carrier protein]  (cytosol)
   Genes: WP_019878373.1

38. Enoyl-[acyl-carrier-protein] reductase (NADH) (n-C18:1), EC 1.3.1.9
   H+ + NADH + Trans-3-cis-11-vacceoyl-[acyl-carrier protein] → NAD+ + Cis-octadec-11-enoyl-[acyl-carrier protein] (n-C18:1)  (cytosol)
   Genes: WP_019879481.1

39. Acyl-[acyl-carrier-protein] synthetase  (n-C18:1)
   Acyl carrier protein + ATP + Octadecenoate (n-C18:1) → AMP + Cis-octadec-11-enoyl-[acyl-carrier protein] (n-C18:1) + Diphosphate  (cytosol)

40. Acyl-[acyl-carrier-protein] synthetase  (n-C18:0), EC 6.2.1.20
   Acyl carrier protein + ATP + Octadecanoate (n-C18:0) → AMP + Octadecanoyl-ACP (n-C18:0ACP) + Diphosphate  (cytosol)

41. Acyl-[acyl-carrier-protein] synthetase  (n-C12:0), EC 6.2.1.
   Acyl carrier protein + ATP + Dodecanoate (n-C12:0) → AMP + Dodecanoyl-ACP (n-C12:0ACP) + Diphosphate  (cytosol)

42. Trans-2-decenoyl-ACP isomerase
   Trans-Dec-2-enoyl-[acyl-carrier protein] ⇌ Cis-dec-3-enoyl-[acyl-carrier protein] (n-C10:1)  (cytosol)

43. 3-oxoacyl-[acyl-carrier-protein] synthase (n-C12:1), EC 2.3.1.41
   Cis-dec-3-enoyl-[acyl-carrier protein] (n-C10:1) + H+ + Malonyl-[acyl-carrier protein] → 3-oxo-cis-dodec-5-enoyl-[acyl-carrier protein] + Acyl carrier protein + CO2  (cytosol)
   Genes: WP_019879480.1 or WP_019879487.1

44. 3-oxoacyl-[acyl-carrier-protein] reductase (n-C12:1), EC 1.1.1.100
   3-oxo-cis-dodec-5-enoyl-[acyl-carrier protein] + H+ + NADPH → (R)-3-hydroxy-cis-dodec-5-enoyl-[acyl-carrier protein] + NADP+  (cytosol)
   Genes: WP_019878962.1

45. 3-hydroxyacyl-[acyl-carrier-protein] dehydratase (n-C12:1), EC 4.2.1.61
   (R)-3-hydroxy-cis-dodec-5-enoyl-[acyl-carrier protein] → H2O + Trans-3-cis-5-dodecenoyl-[acyl-carrier protein]  (cytosol)
   Genes: WP_019878373.1

46. Enoyl-[acyl-carrier-protein] reductase (NADH) (n-C12:1), EC 1.3.1.9
   H+ + NADH + Trans-3-cis-5-dodecenoyl-[acyl-carrier protein] → Cis-dodec-5-enoyl-[acyl-carrier protein] (n-C12:1) + NAD+  (cytosol)
   Genes: WP_019879481.1

47. 3-oxoacyl-[acyl-carrier-protein] synthase (n-C14:1), EC 2.3.1.41
   Cis-dodec-5-enoyl-[acyl-carrier protein] (n-C12:1) + H+ + Malonyl-[acyl-carrier protein] → 3-oxo-cis-myristol-7-eoyl-[acyl-carrier protein] + Acyl carrier protein + CO2  (cytosol)
   Genes: WP_019879480.1 or WP_019879487.1

48. 3-oxoacyl-[acyl-carrier-protein] reductase (n-C14:1), EC 1.1.1.100
   3-oxo-cis-myristol-7-eoyl-[acyl-carrier protein] + H+ + NADPH → (R)-3-hydroxy-cis-myristol-7-eoyl-[acyl-carrier protein] + NADP+  (cytosol)
   Genes: WP_019878962.1

49. 3-hydroxyacyl-[acyl-carrier-protein] dehydratase (n-C14:1), EC 4.2.1.61
   (R)-3-hydroxy-cis-myristol-7-eoyl-[acyl-carrier protein] → H2O + Trans-3-cis-7-myristoleoyl-[acyl-carrier protein]  (cytosol)
   Genes: WP_019878373.1

50. Enoyl-[acyl-carrier-protein] reductase (NADH) (n-C14:1), EC 1.3.1.9
   H+ + NADH + Trans-3-cis-7-myristoleoyl-[acyl-carrier protein] → NAD+ + Cis-tetradec-7-enoyl-[acyl-carrier protein] (n-C14:1)  (cytosol)
   Genes: WP_019879481.1

51. 3-oxoacyl-[acyl-carrier-protein] synthase (n-C16:1), EC 2.3.1.41
   H+ + Malonyl-[acyl-carrier protein] + Cis-tetradec-7-enoyl-[acyl-carrier protein] (n-C14:1) → 3-oxo-cis-palm-9-eoyl-[acyl-carrier protein] + Acyl carrier protein + CO2  (cytosol)
   Genes: WP_019879480.1 or WP_019879487.1

52. 3-oxoacyl-[acyl-carrier-protein] reductase (n-C16:1), EC 1.1.1.100
   3-oxo-cis-palm-9-eoyl-[acyl-carrier protein] + H+ + NADPH → (R)-3-hydroxy-cis-palm-9-eoyl-[acyl-carrier protein] + NADP+  (cytosol)
   Genes: WP_019878962.1

53. 3-hydroxyacyl-[acyl-carrier-protein] dehydratase (n-C16:1), EC 4.2.1.61
   (R)-3-hydroxy-cis-palm-9-eoyl-[acyl-carrier protein] → H2O + Trans-3-cis-9-palmitoleoyl-[acyl-carrier protein]  (cytosol)
   Genes: WP_019878373.1

54. Enoyl-[acyl-carrier-protein] reductase (NADH) (n-C16:1), EC 1.3.1.9
   H+ + NADH + Trans-3-cis-9-palmitoleoyl-[acyl-carrier protein] → Cis-hexadec-9-enoyl-[acyl-carrier protein] (n-C16:1) + NAD+  (cytosol)
   Genes: WP_019879481.1

55. D-alanine-D-alanine ligase (reversible), EC 6.3.2.4
   2 D-Alanine + ATP ⇌ ADP + D-Alanyl-D-alanine + H+ + Phosphate  (cytosol)
   Genes: WP_019879714.1

56. UDP-N-acetylmuramoyl-L-alanyl-D-glutamyl-meso-2,6-diaminopimeloyl-D-alanyl-D-alanine synthetase, EC 6.3.2.10
   D-Alanyl-D-alanine + ATP + UDP-N-acetylmuramoyl-L-alanyl-D-gamma-glutamyl-meso-2,6-diaminopimelate → ADP + H+ + Phosphate + UDP-N-acetylmuramoyl-L-alanyl-D-glutamyl-meso-2,6-diaminopimeloyl-D-alanyl-D-alanine  (cytosol)
   Genes: WP_019879719.1

57. Phospho-N-acetylmuramoyl-pentapeptide-transferase (meso-2,6-diaminopimelate), EC 2.7.8.13
   Undecaprenyl phosphate + UDP-N-acetylmuramoyl-L-alanyl-D-glutamyl-meso-2,6-diaminopimeloyl-D-alanyl-D-alanine → Undecaprenyl-diphospho-N-acetylmuramoyl-L-alanyl-D-glutamyl-meso-2,6-diaminopimeloyl-D-alanyl-D-alanine + UMP  (cytosol)
   Genes: WP_019879718.1

58. UDP-N-acetylglucosamine-N-acetylmuramyl-(pentapeptide)pyrophosphoryl-undecaprenol N-acetylglucosamine transferase, EC 2.4.1.227
   UDP-N-acetyl-D-glucosamine + Undecaprenyl-diphospho-N-acetylmuramoyl-L-alanyl-D-glutamyl-meso-2,6-diaminopimeloyl-D-alanyl-D-alanine → H+ + Undecaprenyl-diphospho-N-acetylmuramoyl-(N-acetylglucosamine)-L-ala-D-glu-meso-2,6-diaminopimeloyl-D-ala-D-ala + UDP  (cytosol)
   Genes: WP_019879716.1 or WP_083938682.1

59. PBP substrate translocator
   Undecaprenyl-diphospho-N-acetylmuramoyl-(N-acetylglucosamine)-L-ala-D-glu-meso-2,6-diaminopimeloyl-D-ala-D-ala [cytosol] ⇌ Undecaprenyl-diphospho-N-acetylmuramoyl-(N-acetylglucosamine)-L-ala-D-glu-meso-2,6-diaminopimeloyl-D-ala-D-ala [extracellular space]
   Genes: WP_033297329.1

60. Fatty-acid-CoA ligase (tetradecanoate transport via vectoral Co-A coupling)
   ATP [cytosol] + CoA [cytosol] + H+ [periplasm] + Tetradecanoate (n-C14:0) [periplasm] → AMP [cytosol] + H+ [cytosol] + Diphosphate [cytosol] + Tetradecanoyl-CoA (n-C14:0CoA) [cytosol]

61. Fatty-acid-CoA thioesterase (tetradecanoate), EC 3.1.2.2
   H2O + Tetradecanoyl-CoA (n-C14:0CoA) → CoA + H+ + Tetradecanoate (n-C14:0)  (cytosol)
   Genes: WP_019880049.1

62. Fatty-acid-CoA ligase (tetradecenoate transport via vectoral Co-A coupling)
   ATP [cytosol] + CoA [cytosol] + H+ [periplasm] + Tetradecenoate (n-C14:1) [periplasm] → AMP [cytosol] + H+ [cytosol] + Diphosphate [cytosol] + Tetradecenoyl-CoA (n-C14:1CoA) [cytosol]

63. Fatty-acid-CoA ligase (hexadecanoate transport via vectoral Co-A coupling)
   ATP [cytosol] + CoA [cytosol] + H+ [periplasm] + Hexadecanoate (n-C16:0) [periplasm] → AMP [cytosol] + H+ [cytosol] + Palmitoyl-CoA (n-C16:0CoA) [cytosol] + Diphosphate [cytosol]

64. Fatty-acid-CoA thioesterase (hexadecanoate), EC 3.1.2.22
   H2O + Palmitoyl-CoA (n-C16:0CoA) → CoA + H+ + Hexadecanoate (n-C16:0)  (cytosol)
   Genes: WP_019880049.1

65. Fatty-acid-CoA ligase (hexadecenoate transport via vectoral Co-A coupling)
   ATP [cytosol] + CoA [cytosol] + H+ [periplasm] + Hexadecenoate (n-C16:1) [periplasm] → AMP [cytosol] + H+ [cytosol] + Hexadecenoyl-CoA (n-C16:1CoA) [cytosol] + Diphosphate [cytosol]

66. Fatty-acid-CoA thioesterase (hexadecenoate)
   H2O + Hexadecenoyl-CoA (n-C16:1CoA) → CoA + H+ + Hexadecenoate (n-C16:1)  (cytosol)
   Genes: WP_019880049.1

67. Glucosamine-1-phosphate N-acetyltransferase, EC 2.3.1.157
   Acetyl-CoA + D-Glucosamine 1-phosphate → N-Acetyl-D-glucosamine 1-phosphate + CoA + H+  (cytosol)
   Genes: WP_019878670.1

68. UDP-N-acetylglucosamine diphosphorylase, EC 2.7.7.23
   N-Acetyl-D-glucosamine 1-phosphate + H+ + UTP → Diphosphate + UDP-N-acetyl-D-glucosamine  (cytosol)
   Genes: WP_019878670.1

69. UDP-N-acetylglucosamine 1-carboxyvinyltransferase, EC 2.5.1.7
   Phosphoenolpyruvate + UDP-N-acetyl-D-glucosamine → Phosphate + UDP-N-acetyl-3-O-(1-carboxyvinyl)-D-glucosamine  (cytosol)
   Genes: WP_019878404.1

70. UDP-N-acetylenolpyruvoylglucosamine reductase, EC 1.3.1.98
   H+ + NADPH + UDP-N-acetyl-3-O-(1-carboxyvinyl)-D-glucosamine → NADP+ + UDP-N-acetylmuramate  (cytosol)
   Genes: WP_019879126.1

71. UDP-N-acetylmuramoyl-L-alanine synthetase, EC 6.3.2.8
   L-Alanine + ATP + UDP-N-acetylmuramate → ADP + H+ + Phosphate + UDP-N-acetylmuramoyl-L-alanine  (cytosol)
   Genes: WP_019879715.1

72. UDP-N-acetylmuramoyl-L-alanyl-D-glutamate synthetase, EC 6.3.2.9
   ATP + D-Glutamate + UDP-N-acetylmuramoyl-L-alanine → ADP + H+ + Phosphate + UDP-N-acetylmuramoyl-L-alanyl-D-glutamate  (cytosol)
   Genes: WP_028953917.1

73. UDP-N-acetylmuramoyl-L-alanyl-D-glutamyl-meso-2,6-diaminopimelate synthetase, EC 6.3.2.13
   Meso-2,6-Diaminoheptanedioate + ATP + UDP-N-acetylmuramoyl-L-alanyl-D-glutamate → ADP + H+ + Phosphate + UDP-N-acetylmuramoyl-L-alanyl-D-gamma-glutamyl-meso-2,6-diaminopimelate  (cytosol)
   Genes: WP_019879720.1

74. UTP-glucose-1-phosphate uridylyltransferase (irreversible), EC 2.7.7.9
   D-Glucose 1-phosphate + H+ + UTP → Diphosphate + UDPglucose  (cytosol)
   Genes: WP_019878778.1

75. UDPglucose 6-dehydrogenase, EC 1.1.1.22
   H2O + 2 NAD+ + UDPglucose → 3 H+ + 2 NADH + UDP-D-glucuronate  (cytosol)

76. Glutamine-fructose-6-phosphate transaminase, EC 2.6.1.16
   D-Fructose 6-phosphate + L-Glutamine → D-Glucosamine 6-phosphate + L-Glutamate  (cytosol)
   Genes: WP_019880182.1

77. Phosphoglucosamine mutase, EC 5.4.2.10
   D-Glucosamine 1-phosphate ⇌ D-Glucosamine 6-phosphate  (cytosol)
   Genes: WP_019880183.1

78. Glutamate racemase, EC 5.1.1.3
   D-Glutamate ⇌ L-Glutamate  (cytosol)
   Genes: WP_019879799.1

79. Undecaprenyl-diphosphatase
   H2O + Undecaprenyl diphosphate → H+ + Phosphate + Undecaprenyl phosphate  (cytosol)
   Genes: WP_019878830.1

80. Undecaprenyl phosphate 4-amino-4-deoxy L-arabinose synthase
   Undecaprenyl phosphate + Uridine 5''-diphospho-{beta}-4-deoxy-4-amino-L-arabinose → Undecaprenyl phosphate-4-amino-4-deoxy-L-arabinose + UDP  (cytosol)
   Genes: WP_019880328.1

81. GDP-mannose mannosyl hydrolase
   GDP-D-mannose + H2O → GDP + H+ + D-Mannose  (cytosol)

82. GDP-mannose phyrophosphatase, EC 3.6.1.21
   GDP-D-mannose + H2O → GMP + 2 H+ + D-Mannose 1-phosphate  (cytosol)

83. Mannose-1-phosphate guanylyltransferase (GDP), EC 2.7.7.22
   GDP + H+ + D-Mannose 1-phosphate → GDP-D-mannose + Phosphate  (cytosol)
   Genes: WP_019878777.1

Genes: WP_019878373.1, WP_019878962.1, WP_019879480.1, WP_019879487.1, WP_019879714.1, WP_019879481.1, WP_019880049.1, WP_019878670.1, WP_019878778.1, WP_019880182.1, WP_019879799.1, WP_019878777.1, WP_019879718.1, WP_019880183.1, WP_019879720.1, WP_033297329.1, WP_019878404.1, WP_019879716.1, WP_083938682.1, WP_028953917.1, WP_019879715.1, WP_019879126.1, WP_019878830.1, WP_019879719.1, WP_019880328.1

Subsystem: Cell Envelope Biosynthesis